# Lipopolysaccharide biosynthesis - Alteromonas ulvae
KEGG pathway auv00540
Organism: Alteromonas ulvae (Prokaryotes > Bacteria > other Gammaproteobacteria > Alteromonas)
Projected from a reference pathway through KEGG orthologs, so not all of it need apply to this organism.
Only part of this genome's gene assignments is listed here.
Class: Metabolism > Glycan biosynthesis and metabolism

Lipopolysaccharide (LPS) is the major component of the outer membrane of Gram-negative bacteria consisting of three domains: a hydrophobic anchor called lipid A, a non-repeating core oligosaccharide (OS) and a repetitive glycan polymer called O-antigen or O-polysaccharide (O-PS). The enzymes for the biosynthesis of lipid A are well conserved among Gram-negative bacterial species. The core OS connecting lipid A with O-antigen is divided into inner and outer parts. Five core types, K-12 and R1-R4, are identified in Escherichia coli, with the common inner part composed of Kdo (ketodeoxyoctulosonic acid) and Hep (heptose) residues and the outer part made of various sugar residues. O-antigen is the most variable part used for serotyping of pathogenic Escherichia coli, where about 170 types are known. All three domains are involved in toxicity, pathogenicity, antimicrobial resistance and other activities.

KDO2-lipid A biosynthesis, Raetz pathway, LpxL-LpxM type (module M00060, partly present):
1. UDP-N-acetyl-alpha-D-glucosamine => UDP-3-O-(3-hydroxytetradecanoyl)-N-acetylglucosamine. (3R)-3-Hydroxytetradecanoyl-[acyl-carrier protein] + UDP-N-acetyl-alpha-D-glucosamine <=> Acyl-carrier protein + UDP-3-O-(3-hydroxytetradecanoyl)-N-acetylglucosamine (R04567, EC 2.3.1.129). Catalysed by UDP-N-acetylglucosamine acyltransferase: lpxA (ACOJR9_04845).
2. UDP-3-O-(3-hydroxytetradecanoyl)-N-acetylglucosamine => UDP-3-O-(3-hydroxytetradecanoyl)-D-glucosamine. UDP-3-O-(3-hydroxytetradecanoyl)-N-acetylglucosamine + H2O <=> UDP-3-O-(3-hydroxytetradecanoyl)-D-glucosamine + Acetate (R04587, EC 3.5.1.108). Catalysed by UDP-3-O-[3-hydroxymyristoyl] N-acetylglucosamine deacetylase: lpxC (ACOJR9_14515).
3. UDP-3-O-(3-hydroxytetradecanoyl)-D-glucosamine => UDP-2,3-bis(3-hydroxytetradecanoyl)glucosamine. UDP-3-O-(3-hydroxytetradecanoyl)-D-glucosamine + (3R)-3-Hydroxytetradecanoyl-[acyl-carrier protein] <=> UDP-2,3-bis(3-hydroxytetradecanoyl)glucosamine + Acyl-carrier protein (R04550, EC 2.3.1.191). Catalysed by UDP-3-O-[3-hydroxymyristoyl] glucosamine N-acyltransferase: lpxD (ACOJR9_12760).
4. UDP-2,3-bis(3-hydroxytetradecanoyl)glucosamine => Lipid X. UDP-2,3-bis(3-hydroxytetradecanoyl)glucosamine + H2O <=> UMP + Lipid X (R04549, EC 3.6.1.54). Catalysed by UDP-2,3-diacylglucosamine hydrolase: lpxH (ACOJR9_12050).
5. UDP-2,3-bis(3-hydroxytetradecanoyl)glucosamine + Lipid X => Lipid A disaccharide. UDP-2,3-bis(3-hydroxytetradecanoyl)glucosamine + Lipid X <=> UDP + Lipid A disaccharide (R04606, EC 2.4.1.182). Catalysed by lipid-A-disaccharide synthase: lpxB (ACOJR9_04850).
6. Lipid A disaccharide => 2,3,2'3'-Tetrakis(3-hydroxytetradecanoyl)-D-glucosaminyl-1,6-beta-D-glucosamine 1,4'-bisphosphate. ATP + Lipid A disaccharide <=> ADP + 2,3,2'3'-Tetrakis(3-hydroxytetradecanoyl)-D-glucosaminyl-1,6-beta-D-glucosamine 1,4'-bisphosphate (R04657, EC 2.7.1.130). Catalysed by tetraacyldisaccharide 4'-kinase: lpxK (ACOJR9_09285).
7. 2,3,2'3'-Tetrakis(3-hydroxytetradecanoyl)-D-glucosaminyl-1,6-beta-D-glucosamine 1,4'-bisphosphate => 3-Deoxy-D-manno-octulosonyl-lipid IV(A). 2,3,2'3'-Tetrakis(3-hydroxytetradecanoyl)-D-glucosaminyl-1,6-beta-D-glucosamine 1,4'-bisphosphate + CMP-3-deoxy-D-manno-octulosonate <=> 3-Deoxy-D-manno-octulosonyl-lipid IV(A) + CMP (R04658, EC 2.4.99.12). Catalysed by 3-deoxy-D-manno-octulosonic-acid transferase: ACOJR9_01830.
8. 3-Deoxy-D-manno-octulosonyl-lipid IV(A) => KDO2-lipid IVA. 3-Deoxy-D-manno-octulosonyl-lipid IV(A) + CMP-3-deoxy-D-manno-octulosonate <=> KDO2-lipid IVA + CMP (R05074, EC 2.4.99.13). Catalysed by 3-deoxy-D-manno-octulosonic-acid transferase: ACOJR9_01830.
9. KDO2-lipid IVA => Lauroyl-KDO2-lipid IV(A). Dodecanoyl-[acyl-carrier protein] + KDO2-lipid IVA <=> Lauroyl-KDO2-lipid IV(A) + Acyl-carrier protein (R05146, EC 2.3.1.241). Catalysed by Kdo2-lipid IVA lauroyltransferase/acyltransferase: lpxL (ACOJR9_13780).
10. Lauroyl-KDO2-lipid IV(A) => KDO2-lipid A. Reaction R05075.

Further reactions:
3-Deoxy-D-manno-octulosonyl-lipid IV(A) => 4-O-Phospho-alpha-Kdo-(2->6)-lipid IVA. 3-Deoxy-D-manno-octulosonyl-lipid IV(A) + ATP <=> 4-O-Phospho-alpha-Kdo-(2->6)-lipid IVA + ADP (R09767, EC 2.7.1.166). Catalysed by 3-deoxy-D-manno-octulosonic acid kinase: ACOJR9_00395.
Octadecanoyl-[acyl-carrier protein] + H. pylori KDO2-lipid IVA <=> Stearoyl-KDO2-lipid IVA + Acyl-carrier protein (R12193, EC 2.3.1.-). Catalysed by Kdo2-lipid IVA lauroyltransferase/acyltransferase: lpxL.
3-Deoxy-D-manno-octulosonyl-lipid IV(A) + CMP-3-deoxy-D-manno-octulosonate <=> Di[3-deoxy-D-manno-octulosonyl]-lipid IV(A) + CMP (R06285, EC 2.4.99.13). Catalysed by 3-deoxy-D-manno-octulosonic-acid transferase: ACOJR9_01830.
